Pathway: Arginine and proline metabolism - Salinicoccus halodurans
KEGG pathway shv00330
Organism: Salinicoccus halodurans (Prokaryotes > Bacteria > Bacilli > Salinicoccus)
Genes are placed on KEGG's reference pathway by orthology. The organism may not use every step.
Class: Metabolism > Amino acid metabolism

[Proline metabolism (module M00972, complete in this genome)]
1) L-Ornithine <=> L-Glutamate 5-semialdehyde. L-Ornithine + 2-Oxoglutarate <=> L-Glutamate 5-semialdehyde + L-Glutamate (R00667, EC 2.6.1.13). Catalysed by ornithine--oxo-acid transaminase: rocD (AAT16_03210).
2) L-Glutamate 5-semialdehyde <=> (S)-1-Pyrroline-5-carboxylate. L-Glutamate 5-semialdehyde <=> (S)-1-Pyrroline-5-carboxylate + H2O (R03314). Non-enzymatic.
3) (S)-1-Pyrroline-5-carboxylate <=> L-Proline. L-Proline + NAD+ <=> (S)-1-Pyrroline-5-carboxylate + NADH + H+ (R01248, EC 1.5.1.2). Catalysed by pyrroline-5-carboxylate reductase: AAT16_00900, AAT16_01845. Alternatively: L-Proline + NADP+ <=> (S)-1-Pyrroline-5-carboxylate + NADPH + H+ (R01251, EC 1.5.1.2). Catalysed by pyrroline-5-carboxylate reductase: AAT16_00900, AAT16_01845.
4) L-Proline => (S)-1-Pyrroline-5-carboxylate. L-Proline + Quinone <=> (S)-1-Pyrroline-5-carboxylate + Hydroquinone (R01253, EC 1.5.5.2). Catalysed by proline dehydrogenase: AAT16_08825.

[Proline biosynthesis, glutamate => proline (module M00015, complete in this genome)]
1) L-Glutamate => L-Glutamyl 5-phosphate. ATP + L-Glutamate <=> ADP + L-Glutamyl 5-phosphate (R00239, EC 2.7.2.11). Catalysed by glutamate 5-kinase: AAT16_11335.
2) L-Glutamyl 5-phosphate => L-Glutamate 5-semialdehyde. L-Glutamate 5-semialdehyde + Orthophosphate + NADP+ <=> L-Glutamyl 5-phosphate + NADPH + H+ (R03313, EC 1.2.1.41). Catalysed by glutamate-5-semialdehyde dehydrogenase: proA (AAT16_11330).
3) L-Glutamate 5-semialdehyde <=> (S)-1-Pyrroline-5-carboxylate. L-Glutamate 5-semialdehyde <=> (S)-1-Pyrroline-5-carboxylate + H2O (R03314). Non-enzymatic.
4) (S)-1-Pyrroline-5-carboxylate <=> L-Proline. Reaction R01251 (AAT16_00900, AAT16_01845), as in step 3 of module M00972.

[Further reactions]
  Agmatine => Putrescine. Agmatine + H2O <=> Putrescine + Urea (R01157, EC 3.5.3.11). Catalysed by agmatinase: AAT16_11830.
  N4-Acetylaminobutanal => 4-Acetamidobutanoate. N4-Acetylaminobutanal + NAD+ + H2O <=> 4-Acetamidobutanoate + NADH + H+ (R05050, EC 1.2.1.3). Catalysed by aldehyde dehydrogenase (NAD+): AAT16_00740, AAT16_01060, AAT16_12695.
  L-Glutamate 5-semialdehyde => L-Glutamate. L-Glutamate 5-semialdehyde + NADP+ + H2O <=> L-Glutamate + NADPH + H+ (R13148, EC 1.2.1.88). Catalysed by 1-pyrroline-5-carboxylate dehydrogenase: AAT16_00115, AAT16_03205.
  L-Arginine => L-Ornithine. L-Arginine + H2O <=> L-Ornithine + Urea (R00551, EC 3.5.3.1). Catalysed by arginase: AAT16_01925.
  4-Guanidinobutanamide => 4-Guanidinobutanoate. 4-Guanidinobutanamide + H2O <=> 4-Guanidinobutanoate + Ammonia (R03180, EC 3.5.1.4). Catalysed by amidase: AAT16_00630, AAT16_11855.
  4-Aminobutyraldehyde => 4-Aminobutanoate. 4-Aminobutyraldehyde + NADP+ + H2O <=> 4-Aminobutanoate + NADPH + H+ (R01986, EC 1.2.1.3). Catalysed by aldehyde dehydrogenase (NAD+): AAT16_00740, AAT16_01060, AAT16_12695.
  4-Aminobutyraldehyde => 4-Aminobutanoate. 4-Aminobutyraldehyde + NAD+ + H2O <=> 4-Aminobutanoate + NADH + H+ (R02549, EC 1.2.1.3). Catalysed by aldehyde dehydrogenase (NAD+): AAT16_00740, AAT16_01060, AAT16_12695.
  Putrescine => N-Acetylputrescine. Acetyl-CoA + Putrescine <=> CoA + N-Acetylputrescine (R01154, EC 2.3.1.57). Catalysed by diamine N-acetyltransferase: AAT16_09325.
  Creatinine => N-Methylhydantoin. Creatinine + H2O <=> N-Methylhydantoin + Ammonia (R02922, EC 3.5.4.21). Catalysed by cytosine/creatinine deaminase: AAT16_00750.
  L-Glutamate 5-semialdehyde => L-Glutamate. L-Glutamate 5-semialdehyde + NAD+ + H2O <=> L-Glutamate + NADH + H+ (R00245, EC 1.2.1.88). Catalysed by 1-pyrroline-5-carboxylate dehydrogenase: AAT16_00115, AAT16_03205.
  (S)-1-Pyrroline-5-carboxylate => L-Glutamate. (S)-1-Pyrroline-5-carboxylate + NAD+ + 2 H2O <=> L-Glutamate + NADH + H+ (R00707, EC 1.2.1.88). Catalysed by 1-pyrroline-5-carboxylate dehydrogenase: AAT16_00115, AAT16_03205.
  L-1-Pyrroline-3-hydroxy-5-carboxylate => Hydroxyproline. Hydroxyproline + NAD+ <=> L-1-Pyrroline-3-hydroxy-5-carboxylate + NADH + H+ (R03291, EC 1.5.1.2). Catalysed by pyrroline-5-carboxylate reductase: AAT16_00900, AAT16_01845.
  L-1-Pyrroline-3-hydroxy-5-carboxylate => Hydroxyproline. Hydroxyproline + NADP+ <=> L-1-Pyrroline-3-hydroxy-5-carboxylate + NADPH + H+ (R03293, EC 1.5.1.2). Catalysed by pyrroline-5-carboxylate reductase: AAT16_00900, AAT16_01845.
  L-4-Hydroxyglutamate semialdehyde => L-erythro-4-Hydroxyglutamate. L-erythro-4-Hydroxyglutamate + NADH + H+ <=> L-4-Hydroxyglutamate semialdehyde + NAD+ + H2O (R05051, EC 1.2.1.88). Catalysed by 1-pyrroline-5-carboxylate dehydrogenase: AAT16_00115, AAT16_03205.
  L-erythro-4-Hydroxyglutamate => (4R)-4-Hydroxy-2-oxoglutarate. L-erythro-4-Hydroxyglutamate + 2-Oxoglutarate <=> (4R)-4-Hydroxy-2-oxoglutarate + L-Glutamate (R05052, EC 2.6.1.1). Catalysed by aspartate aminotransferase: AAT16_07530.
  L-erythro-4-Hydroxyglutamate => (4R)-4-Hydroxy-2-oxoglutarate. D-Aspartate + (4R)-4-Hydroxy-2-oxoglutarate <=> Oxaloacetate + L-erythro-4-Hydroxyglutamate (R05053, EC 2.6.1.21). Catalysed by D-alanine transaminase: AAT16_08755.
  L-1-Pyrroline-3-hydroxy-5-carboxylate => L-erythro-4-Hydroxyglutamate. L-1-Pyrroline-3-hydroxy-5-carboxylate + NAD+ + 2 H2O <=> L-erythro-4-Hydroxyglutamate + NADH + H+ (R04444, EC 1.2.1.88). Catalysed by 1-pyrroline-5-carboxylate dehydrogenase: AAT16_00115, AAT16_03205.
  L-1-Pyrroline-3-hydroxy-5-carboxylate => L-erythro-4-Hydroxyglutamate. L-1-Pyrroline-3-hydroxy-5-carboxylate + NADP+ + 2 H2O <=> L-erythro-4-Hydroxyglutamate + NADPH + H+ (R04445, EC 1.2.1.88). Catalysed by 1-pyrroline-5-carboxylate dehydrogenase: AAT16_00115, AAT16_03205.
  L-Proline <=> D-Proline (R01255, EC 5.1.1.4). Catalysed by proline racemase: AAT16_12600, AAT16_12660.

[Modules complete in this genome]
  Proline biosynthesis, glutamate => proline (M00015)
  Proline degradation, proline => glutamate (M00970)
  Proline metabolism (M00972)
